# beta-Alanine metabolism - Nitratiruptor sp. SB155-2
KEGG pathway nis00410
Organism: Nitratiruptor sp. SB155-2 (Prokaryotes > Bacteria > Campylobacterota > Nitratiruptor)
The steps and any description are KEGG's general ones. This genome's genes are matched to them by orthology.
Class: Metabolism > Metabolism of other amino acids

Reactions
beta-Alanine => Pantothenate. ATP + (R)-Pantoate + beta-Alanine <=> AMP + Diphosphate + Pantothenate (R02473, EC 6.3.2.1). Catalysed by pantoate--beta-alanine ligase: panC (NIS_1533).
L-Aspartate => beta-Alanine. L-Aspartate <=> beta-Alanine + CO2 (R00489, EC 4.1.1.11). Catalysed by aspartate 1-decarboxylase: panD (NIS_0255).

Compounds on the reference map, across all species
Acetyl-CoA; L-Aspartate; Malonyl-CoA; beta-Alanine; Propanoyl-CoA; Uracil; L-Histidine; 3-Oxopropanoate; Spermidine; 4-Aminobutanoate; Malonate; Carnosine; 5,6-Dihydrouracil; 4-Aminobutyraldehyde; Spermine; Propynoate; Pantothenate; Propenoyl-CoA; 1,3-Diaminopropane; 3-Hydroxypropanoate; N-Acetyl-beta-alanine; beta-Alanyl-N(pi)-methyl-L-histidine; beta-Alanyl-CoA; 3-Ureidopropionate; D-4'-Phosphopantothenate; Quinolinate; beta-Alanyl-L-arginine; beta-Alanyl-L-lysine; 3-Aminopropanal; 3-Hydroxypropionyl-CoA; beta-Nitropropanoate; 3-Aminopropiononitrile

Related pathways
Fatty acid biosynthesis; Pyrimidine metabolism; Alanine, aspartate and glutamate metabolism; Arginine and proline metabolism; Cyanoamino acid metabolism; Propanoate metabolism; Pantothenate and CoA biosynthesis
